One subsystem of Gut microbiome atlas model msp_0297, a genome-scale metabolic model of Anaerotruncus sp. AT3 (metagenomic species pangenome msp_0297): 3 reactions.
The model file names no subsystems; reactions are grouped by the subsystem or pathway that their identifiers have in BiGG, VMH, KEGG or MetaCyc, so a group may be only a fragment of its pathway.

1. L-Glutamate racemase, EC 5.1.1.3
   L-Glutamate ⇌ D-Glutamate  (cytosol)

2. UDP-N-acetylmuramoyl-L-alanine:D-glutamate ligase(ADP-forming), EC 6.3.2.9
   ATP + D-Glutamate + UDP-N-acetylmuramoyl-L-alanine → ADP + Phosphate + H+ + UDP-N-acetylmuramoyl-L-alanyl-D-glutamate  (cytosol)

3. UDP-N-acetylmuramate:L-alanine ligase (ADP-forming), EC 6.3.2.8
   ATP + L-Alanine + UDP-MurNAc → ADP + Phosphate + H+ + UDP-N-acetylmuramoyl-L-alanine  (cytosol)

Subsystem: D-Glutamine and D-glutamate metabolism